Folate biosynthesis in Peptacetobacter hominis
Subsystem of 2518162.3 (emmamglass/ProbioticsAndWomensHealth), a genome-scale metabolic model of Peptacetobacter hominis. It holds 10 reactions and 12 genes.
The model file names no subsystems; reactions are grouped by the subsystem or pathway that their identifiers have in BiGG, VMH, KEGG or MetaCyc, so a group may be only a fragment of its pathway.
Identifiers like phx:KGNDJEFE_01714 are KEGG genes, often of other species, which seem to stand in for this genome's matching genes.

reaction | equation | compartment | EC | gene rule | PMID
rxn00302_c: Gtp 8,9-Hydrolase | H2O + GTP → Formamidopyrimidine nucleoside triphosphate + H+ | cytosol | 3.5.4.16 | phx:KGNDJEFE_01714 or fmo:C4N19_01830 | -
rxn03419_c: Formamidopyrimidine Nucleoside Triphosphate Amidohydrolase | H2O + Formamidopyrimidine nucleoside triphosphate ⇌ 2,5-Diaminopyrimidine nucleoside triphosphate + Formate + H+ | cytosol | 3.5.4.16 | phx:KGNDJEFE_01714 or fmo:C4N19_01830 | -
rxn03421_c: 2,5-Diaminopyrimidine Nucleoside Triphosphate Mutase | 2,5-Diaminopyrimidine nucleoside triphosphate ⇌ 2,5-Diamino-6-(5'-triphosphoryl-3',4'-trihydroxy-2'-oxopentyl)- amino-4-oxopyrimidine | cytosol | 3.5.4.16 | phx:KGNDJEFE_01714 or fmo:C4N19_01830 | -
rxn03174_c: 2-Amino-4-Hydroxy-6-(Erythro-1,2,3-Trihydroxypropyl) Dihydropteridine Triphosphate Hydrolase | 2,5-Diamino-6-(5'-triphosphoryl-3',4'-trihydroxy-2'-oxopentyl)- amino-4-oxopyrimidine → 7,8-Dihydroneopterin 3'-triphosphate + H2O | cytosol | 3.5.4.16 | phx:KGNDJEFE_01714 or fmo:C4N19_01830 | -
rxn03167_c: 2-Amino-4-Hydroxy-6-(Erythro-1,2,3-Trihydroxypropyl) Dihydropteridine Triphosphate Phosphohydrolase (Alkaline Optimum) | 3 H2O + 7,8-Dihydroneopterin 3'-triphosphate → Dihydroneopterin + 3 Phosphate + 2 H+ | cytosol | 3.1.3.1 | llm:llmg_1854 | -
rxn30368_c: Dihydroneopterin Aldolase | Dihydroneopterin ⇌ 6-hydroxymethyl dihydropterin + Glycolaldehyde | cytosol | 4.1.2.25 | phx:KGNDJEFE_01712 | -
rxn30369_c: 2-Amino-4-hydroxy-6-hydroxymethyl-7,8-dihydropteridine:4- | ABEE + 6-hydroxymethyl dihydropterin ⇌ H2O + Dihydropteroate | cytosol | 2.5.1.15 | phx:KGNDJEFE_01713 | -
rxn19488_c: 7,8-dihydrofolate synthetase | Dihydropteroate + ATP + L-Glutamate → Dihydrofolate + ADP + Phosphate + H+ | cytosol | 6.3.2.12, 6.3.2.17 | phx:KGNDJEFE_00527 | -
rxn24829_c: Molybdenum Cofactor Biosynthesis Protein 1 | H2O + GTP → 8-amino-2,12,12-trihydroxy-4,4a,5a,6,9,10,11,11a,12,12a-decahydro-[1,3,2]dioxaphosphinino[4',5':5,6]pyrano[3,2-g]pteridine 2-oxide + PPi + H+ | cytosol | 4.1.99.18 | cil:EG358_11005 or phx:KGNDJEFE_01405 or mmet:MCMEM_0835 or mvo:Mvol_0261 or mpz:Marpi_1498 or tphg:FUT81_11845 | -
rxn30380_c: (2-amino-4-hydroxy-7,8-dihydropteridin-6-yl)methyl-diphosphate:4-aminobenzoate 2-amino-4-hydroxydihydropteridine-6-methenyltransferase | ABEE + 2-Amino-4-hydroxy-6-hydroxymethyl-7-8-dihydropteridinediphosphate → PPi + Dihydropteroate | cytosol | 2.5.1.15 | phx:KGNDJEFE_01713 | -

Genes: phx:KGNDJEFE_01714, fmo:C4N19_01830, llm:llmg_1854, cil:EG358_11005, phx:KGNDJEFE_01405, mmet:MCMEM_0835, mvo:Mvol_0261, mpz:Marpi_1498, tphg:FUT81_11845, phx:KGNDJEFE_00527, phx:KGNDJEFE_01712, phx:KGNDJEFE_01713